Organism: Geobacillus genomosp. 3. Proteins placed by automatic annotation (unreviewed entries).

Member: 6-carboxytetrahydropterin synthase (EC 4.1.2.50). Genes: M493_05075 (S6A0T2)
  7,8-dihydroneopterin 3'-triphosphate + H2O = 6-carboxy-5,6,7,8-tetrahydropterin + triphosphate + acetaldehyde + 2 H(+) [RHEA:27966]
Member: 7-carboxy-7-deazaguanine synthase (EC 4.3.99.3). Genes: queE (M493_05080, S5Z0F6)
  6-carboxy-5,6,7,8-tetrahydropterin + H(+) = 7-carboxy-7-carbaguanine + NH4(+) [RHEA:27974]
Member: 7-cyano-7-deazaguanine synthase (EC 6.3.4.20). Genes: queC (M493_05070, S5ZB28)
  7-carboxy-7-carbaguanine + NH4(+) + 2 ATP = 7-cyano-7-carbaguanine + 2 AMP + 2 diphosphate + 2 H(+) [RHEA:27982]

Pathway: 7-cyano-7-deazaguanine biosynthesis (purine metabolism) in Geobacillus genomosp. 3.
